Organism: Equus caballus

Ligands in cell-cell communication lists:
LOC100058771: listed by ConnectomeDB2025; inferred from the human pair; PMID 28394331

Receptor: CLEC7A